Glycine cleavage in Salidesulfovibrio onnuriiensis IOR2

Genome GCF_008001235.1 (Thermodesulfobacteriota); 5 of 5 orthologous groups present.

- GcvP1, Glycine cleavage system protein P (pyridoxal-binding), N-terminal domain (COG0403; EC 1.4.4.2): FGL65_RS14125 (WP_147821920.1, 444 aa)
- GcvP2, Glycine cleavage system protein P (pyridoxal-binding), C-terminal domain (COG1003; EC 1.4.4.2): FGL65_RS14130 (WP_147821921.1, 482 aa)
- GcvT, Glycine cleavage system protein T (aminomethyltransferase) (COG0404; EC 2.1.2.10): FGL65_RS12180 (WP_147821457.1, 360 aa)
- GcvH, Glycine cleavage system protein H (lipoate-binding) (COG0509): FGL65_RS14120 (WP_147821919.1, 125 aa)
- Lpd, Dihydrolipoyl dehydrogenase (COG1249; EC 1.8.1.4): FGL65_RS14135 (WP_147821922.1, 451 aa)
